costunolide biosynthesis

Organism: Triticum urartu
Source: WheataCyc enzyme list, placed on PMN pathways by enzyme name (computationally predicted pathway/genome database)

Identifier: PWY-6540
Pathway class: Sesquiterpene Lactone Biosynthesis
Expected taxonomic range: Viridiplantae; cellular organisms
Expected taxonomic range: Viridiplantae; cellular organisms
References: PMID 12127586, 12011356, 11299372, 20351109

Summary (from the reference record of this pathway):
Chicory roots contain a number of bitter-tasting compounds called sesquiterpene lactones which are postulated to originate from a common germacranolide, (+)-costunolide. Sesquiterpenoid lactones are a major class of plant secondary metabolites mainly found in Asteraceae. The sesquiterpene lactones in chicory act as antifeedants towards insects and also suspected to act as antifungal and antibacterial agents. Several thousand sesquiterpenoid lactones are known, all of them contain either guaiane, eudesmane, or a germacrane structure of which (+)-costunolide is structurally the simplest and is generally accepted as the parent compound of guaianolides, eudesmanolides, or germacranolides [PMID 12011356]. Cichorium intybus roots are baked, ground and used as a coffee additive or substitute during times of coffee unavailability. Chicory leaves are used in Mediterranean cuisine, known as Belgium endive or French endive. Most of the enzymatic steps of costunolide biosynthesis I have been experimentally proven, and the cloning of the respective genes are underway [PMID 12011356], [PMID 11299372]. In Chicory the most abundant lactones are guaianolides called lactucin and lactucopicrin. The biosynthesis of lactucin is suggested to occur via the (+)-costunolide pathway. costunolide biosynthesis II pathway differs from costunolide biosynthesis I as three of its steps are catalyzed by the same enzyme namely, germacrene A oxidase (GAO1). This pathway is evolutionarily conserved in the three main subfamilies of Asteraceae as well as the basal phyllogenetic species; Barnadesia spinosa. The authors demonstrated the capacity of GAO1 enzymes to catalyze the non-natural substrate amphordiene to artemisinic acid. The amorphodiene oxidase enzyme showed little activity towards the oxidation of germacrene A, indicating that the ancestral GAO1 retained catalytic plasticity, where as the diverged AMO1 had lost that capacity [PMID 20351109].

Reactions in order:
1. (2E,6E)-farnesyl diphosphate => (+)-(R)-germacrene-A + diphosphate (EC 4.2.3.23; RXN-11527)
   no enzyme is linked to this step in the database
2. (+)-(R)-germacrene-A + dioxygen + a reduced [NADPH-hemoprotein reductase] => germacra-1(10),4,11(13)-trien-12-ol + H2O + an oxidized [NADPH-hemoprotein reductase] (RXN-8962)
   enzyme: Germacrene A hydroxylase, encoded by TuG1812G0700005917.01, TuG1812G0200000089.01, TuG1812G0500004647.01
3. germacra-1(10),4,11(13)-trien-12-ol + a reduced [NADPH-hemoprotein reductase] + dioxygen => germacra-1(10),4,11(13)-trien-12-al + an oxidized [NADPH-hemoprotein reductase] + 2 H2O (RXN-8969)
   no enzyme is linked to this step in the database
4. germacra-1(10),4,11(13)-trien-12-al + dioxygen + a reduced [NADPH-hemoprotein reductase] => germacrene acid + an oxidized [NADPH-hemoprotein reductase] + H2O + H+ (RXN-8970)
   no enzyme is linked to this step in the database
5. germacrene acid + a reduced [NADPH-hemoprotein reductase] + dioxygen => 6α-hydroxy-germacra-1(10),4,11(13)-trien-12-oate + an oxidized [NADPH-hemoprotein reductase] + H2O (RXN-15458)
   no enzyme is linked to this step in the database
6. 6α-hydroxy-germacra-1(10),4,11(13)-trien-12-oate + H+ => costunolide + H2O (RXN-15459; spontaneous)
7. germacrene acid + a reduced [NADPH-hemoprotein reductase] + dioxygen => 8α-hydroxy-germacra-1(10),4,11(13)-trien-12-oate + an oxidized [NADPH-hemoprotein reductase] + H2O (RXN-20049)
   no enzyme is linked to this step in the database
   follows step 4
8. 8α-hydroxy-germacra-1(10),4,11(13)-trien-12-oate + H+ => 8-epi-inunolide + H2O (RXN-20050; spontaneous)
9. germacrene acid + a reduced [NADPH-hemoprotein reductase] + dioxygen => 8β-hydroxy-germacra-1(10),4,11(13)-trien-12-oate + an oxidized [NADPH-hemoprotein reductase] + H2O (EC 1.14.14.168; RXN-15460)
   no enzyme is linked to this step in the database
   follows step 4
10. 8β-hydroxy-germacra-1(10),4,11(13)-trien-12-oate + H+ => inunolide + H2O (RXN-20055)
   no enzyme is linked to this step in the database

Genes (3): TuG1812G0700005917.01, TuG1812G0200000089.01, TuG1812G0500004647.01
